IAA biosynthesis I

Organism: Corymbia citriodora
Source: Plant Reactome R-CCI-1119486; GO: obsolete indoleacetic acid biosynthetic process via tryptophan (GO:0009848)

Inferred computationally, by protein orthology, from the curated rice pathway; names of forms and residue numbers follow that pathway's proteins.

Parent pathway: Hormone signaling, transport, and metabolism

Steps, following the curated links (steps without a link are placed after those that make their inputs):

Step 1. Tryptophan aminotransferase
Equation: 2OG + L-Trp => L-Glu + indole-3-pyruvate
Location: cytosol
Catalysed by: Homologues of Tryptophan aminotransferase (LOC_OS05G07720.1), L-tryptophan:2-oxoglutarate transaminase activity (EC 2.6.1.27)
Where:
  2OG = 2-oxoglutarate(2-)
  L-Trp = L-tryptophan zwitterion
  L-Glu = L-glutamate(1-)
  indole-3-pyruvate = 3-(indol-3-yl)pyruvic acid
  Homologues of Tryptophan aminotransferase (LOC_OS05G07720.1) = any of gene-BT93_B0101, gene-BT93_L2077, gene-BT93_H1895
Followed by: step 2

Step 2. Indole-3-pyruvate decarboxylase
Equation: indole-3-pyruvate => CO2 + indole acetaldehyde
Location: cytosol
Catalysed by: Indole-3-pyruvic acid decarboxylase, indolepyruvate decarboxylase activity (EC 4.1.1.74)
Where:
  indole acetaldehyde = indol-3-ylacetaldehyde
  Indole-3-pyruvic acid decarboxylase = any of Homologues of Indole-3-pyruvic acid decarboxylase (LOC_OS07G49250.1), Homologues of tartronate-semialdehyde synthase
  Homologues of Indole-3-pyruvic acid decarboxylase (LOC_OS07G49250.1) = any of gene-BT93_I0953, gene-BT93_K0394, gene-BT93_I0954, gene-BT93_J1285, gene-BT93_I0955, gene-BT93_D1061, gene-BT93_K0393
  Homologues of tartronate-semialdehyde synthase = any of gene-BT93_I0953, gene-BT93_K0394, gene-BT93_I0954, gene-BT93_J1285, gene-BT93_I0955, gene-BT93_D1061, gene-BT93_K0393
Followed by: step 8

Step 3. indole-3-pyruvate+O2+NADPH+H+->indole-3-acetate+CO2+NADP++H2O
Equation: indole-3-pyruvate + O2 + NADPH + H+ => IAA + CO2 + NADP+ + H2O
Location: cytosol
Where:
  IAA = indole-3-acetic acid

Step 4. Aromatic-L-amino-acid decarboxylase
Equation: L-Trp => CO2 + tryptamine
Location: cytosol
Catalysed by: Tryptophan decarboxylase, aromatic-L-amino-acid decarboxylase activity (EC 4.1.1.28)
Where:
  Tryptophan decarboxylase = any of gene-BT93_A1549, Homologues of Tryptophan decarboxylase (LOC_OS05G43510.1), Homologues of Tryptophan decarboxylase (LOC_OS07G25590.1)
  Homologues of Tryptophan decarboxylase (LOC_OS05G43510.1) = any of gene-BT93_K0890, gene-BT93_E1637, gene-BT93_L5360, gene-BT93_E1648, gene-BT93_C1230
  Homologues of Tryptophan decarboxylase (LOC_OS07G25590.1) = any of gene-BT93_K1525, gene-BT93_K1524, gene-BT93_K1278, gene-BT93_K1279
Followed by: step 5, step 6
Leads on, in another pathway, to: Strictosidine synthase (in Secologanin and strictosidine biosynthesis)

Step 5. tryptamine+H2O+O2->ammonia+indole acetaldehyde+H2O2
Equation: tryptamine + H2O + O2 => NH3 + indole acetaldehyde + H2O2
Location: cytosol
Catalysed by: Homologues of Amine oxidase, primary methylamine oxidase activity (EC 1.4.3.21)
Where:
  Homologues of Amine oxidase = any of gene-BT93_B3049, gene-BT93_A0787, gene-BT93_A0788, gene-BT93_B3048
Followed by: step 8

Step 6. tryptamine+O2+NADPH->N-hydroxyl-tryptamine+H2O+NADP+
Equation: tryptamine + O2 + NADPH + H+ => N-hydroxyl-tryptamine + H2O + NADP+
Location: cytosol
Catalysed by: YUCCA like, oxidoreductase activity, acting on paired donors, with incorporation or reduction of molecular oxygen, NAD(P)H as one donor, and incorporation of one atom of oxygen (EC 1.14.13)
Where:
  YUCCA like = any of Homologues of YUCCA like (LOC_OS01G45760.1), Homologues of flavin monooxygenase (LOC_OS01G53200.1)
  Homologues of YUCCA like (LOC_OS01G45760.1) = any of gene-BT93_C0482, gene-BT93_C0847
  Homologues of flavin monooxygenase (LOC_OS01G53200.1) = any of gene-BT93_I1728, gene-BT93_C0966

Step 7. L-tryptophan+NADPH+O2->indole-3-acetaldoxime+CO2+NADP++H2O
Equation: L-Trp + NADPH + H+ + O2 => indole-3-acetaldoxime + CO2 + NADP+ + H2O
Location: cytosol
Catalysed by: Homologues of Tryptophan monooxygenase (LOC_OS04G08828.1), tryptophan N-monooxygenase activity (EC 1.14.14.156)
Where:
  indole-3-acetaldoxime = indol-3-ylacetaldehyde oxime
  Homologues of Tryptophan monooxygenase (LOC_OS04G08828.1) = any of gene-BT93_C0874, gene-BT93_H3799, gene-BT93_H3482, gene-BT93_L1039, gene-BT93_I0116, gene-BT93_H3474, gene-BT93_H3473, gene-BT93_L1040, gene-BT93_I0200, gene-BT93_L2785, gene-BT93_E2499, gene-BT93_H3476, gene-BT93_I0198, gene-BT93_E2498, gene-BT93_L5708, gene-BT93_I0201, gene-BT93_I0117, gene-BT93_H3475
Followed by: step 8

Step 8. Indole-3-acetaldehyde oxidase
Equation: indole acetaldehyde + O2 + H2O => IAA + H2O2
Location: cytosol
Catalysed by: gene-BT93_J0369, indole-3-acetaldehyde oxidase activity (EC 1.2.3.7)

Step 9. indole-3-acetonitrile+H2O->ammonia+indole-3-acetate
Equation: indole-3-acetonitrile + H2O => NH3 + IAA
Location: cytosol
Catalysed by: Homologues of Indole-3-acetonitrile nitrilase (LOC_OS02G42330.1), nitrilase activity (EC 3.5.5.1)
Where:
  Homologues of Indole-3-acetonitrile nitrilase (LOC_OS02G42330.1) = any of gene-BT93_J0471, gene-BT93_J0472

Genes (49): gene-BT93_A0787, gene-BT93_A0788, gene-BT93_A1549, gene-BT93_B0101, gene-BT93_B3048, gene-BT93_B3049, gene-BT93_C0482, gene-BT93_C0847, gene-BT93_C0874, gene-BT93_C0966, gene-BT93_C1230, gene-BT93_D1061, gene-BT93_E1637, gene-BT93_E1648, gene-BT93_E2498, gene-BT93_E2499, gene-BT93_H1895, gene-BT93_H3473, gene-BT93_H3474, gene-BT93_H3475, gene-BT93_H3476, gene-BT93_H3482, gene-BT93_H3799, gene-BT93_I0116, gene-BT93_I0117, gene-BT93_I0198, gene-BT93_I0200, gene-BT93_I0201, gene-BT93_I0953, gene-BT93_I0954, gene-BT93_I0955, gene-BT93_I1728, gene-BT93_J0369, gene-BT93_J0471, gene-BT93_J0472, gene-BT93_J1285, gene-BT93_K0393, gene-BT93_K0394, gene-BT93_K0890, gene-BT93_K1278, gene-BT93_K1279, gene-BT93_K1524, gene-BT93_K1525, gene-BT93_L1039, gene-BT93_L1040, gene-BT93_L2077, gene-BT93_L2785, gene-BT93_L5360, gene-BT93_L5708